Organism: Oryza meyeriana var. granulata

Inferred computationally, by protein orthology, from the curated rice pathway; names of forms and residue numbers follow that pathway's proteins.

Steps (the source gives no order):

Step 1. Expression of Ehd1
Outputs: Homologues of Ehd1
Location: nucleoplasm
Where:
  Homologues of Ehd1 = any of GrLcomp96490_c0_seq1, GrLcomp67515_c0_seq1, GrLcomp74315_c0_seq1, GrLcomp109556_c0_seq1

Step 2. Translocation of RCN:14-3-3 tetramer
Equation: RCN:14-3-3 tetramer [cytosol] → RCN:14-3-3 tetramer [nucleoplasm]
Where:
  RCN:14-3-3 tetramer = complex of 2 Homologues of 14-3-3 (LOC_Os03g50290), 2 Ghost homologue of RCN1
  Homologues of 14-3-3 (LOC_Os03g50290) = any of GrLcomp109998_c0_seq2, GrLcomp108839_c1_seq19, GrLcomp109998_c0_seq8, GrLcomp90939_c0_seq2, GrLcomp109998_c0_seq24, GrLcomp97364_c0_seq1, GrLcomp87828_c0_seq3, GrLcomp97515_c0_seq1, GrLcomp109998_c0_seq4, GrLcomp85246_c0_seq1, GrLcomp109998_c0_seq11, GrLcomp85246_c0_seq2, GrLcomp87828_c0_seq2, GrLcomp90939_c0_seq1, GrLcomp87828_c0_seq1

Participating genes (19): GrLcomp108839_c1_seq19, GrLcomp109556_c0_seq1, GrLcomp109998_c0_seq11, GrLcomp109998_c0_seq2, GrLcomp109998_c0_seq24, GrLcomp109998_c0_seq4, GrLcomp109998_c0_seq8, GrLcomp67515_c0_seq1, GrLcomp74315_c0_seq1, GrLcomp85246_c0_seq1, GrLcomp85246_c0_seq2, GrLcomp87828_c0_seq1, GrLcomp87828_c0_seq2, GrLcomp87828_c0_seq3, GrLcomp90939_c0_seq1, GrLcomp90939_c0_seq2, GrLcomp96490_c0_seq1, GrLcomp97364_c0_seq1, GrLcomp97515_c0_seq1

These steps make up the pathway: Severe drought
Plant Reactome R-OGR-9928831

Part of: Flowering under drought stress